5-methoxycarbonylmethyl-2-thiouridine-tRNA biosynthesis in Seriola lalandi dorsalis

Class: tRNA modification. Proteins placed by automatic annotation (unreviewed entries).

Member: molybdopterin synthase sulfurtransferase (EC 2.8.1.11); molybdopterin-synthase adenylyltransferase (EC 2.7.7.80). Genes: MOCS3 (A0A3B4XD63)
  [molybdopterin-synthase sulfur-carrier protein]-C-terminal Gly-Gly-AMP + S-sulfanyl-L-cysteinyl-[cysteine desulfurase] + AH2 = [molybdopterin-synthase sulfur-carrier protein]-C-terminal-Gly-aminoethanethioate + L-cysteinyl-[cysteine desulfurase] + A + AMP + 2 H(+) [RHEA:48612]
  [molybdopterin-synthase sulfur-carrier protein]-C-terminal Gly-Gly + ATP + H(+) = [molybdopterin-synthase sulfur-carrier protein]-C-terminal Gly-Gly-AMP + diphosphate [RHEA:43616]
Member: tRNA carboxymethyluridine synthase (EC 2.3.1.311). Genes: ENSSLDG00000019877.1 (A0A3B4Y3X9)
  uridine(34) in tRNA + acetyl-CoA + S-adenosyl-L-methionine + H2O = 5-(carboxymethyl)uridine(34) in tRNA + 5'-deoxyadenosine + L-methionine + CoA + 2 H(+) [RHEA:61020]
Other members. Genes: ENSSLDG00000006808.1 (A0A3B4WUV3), ENSSLDG00000008775.1 (A0A3B4X524), ENSSLDG00000010337.1 (A0A3B4X5R5), URM1 (A0A3B4XCB7), ENSSLDG00000013847.1 (A0A3B4XHZ6), CTU1 (A0A3B4Y1M1), CTU2 (A0A3B4YMB5), ENSSLDG00000025657.1 (A0A3B4YUQ4)
